Pathway: Valine, leucine and isoleucine biosynthesis - Bacillus velezensis YAU B9601-Y2
KEGG pathway bya00290
Organism: Bacillus velezensis YAU B9601-Y2 (Prokaryotes > Bacteria > Bacilli > Bacillus)
Projected from a reference pathway through KEGG orthologs, so not all of it need apply to this organism.
Class: Metabolism > Amino acid metabolism

Valine/isoleucine biosynthesis, pyruvate => valine / 2-oxobutanoate => isoleucine (module M00019, complete in this genome):
1. Pyruvate => (S)-2-Acetolactate. (S)-2-Acetolactate + CO2 <=> 2 Pyruvate (R00226, EC 2.2.1.6). Catalysed by acetolactate synthase I/II/III large subunit: ilvB (BANAU_2747), alsS (BANAU_3506); acetolactate synthase I/III small subunit: ilvH (BANAU_2746).
2. (S)-2-Acetolactate <=> 3-Hydroxy-3-methyl-2-oxobutanoic acid (R05071, EC 1.1.1.86). Catalysed by ketol-acid reductoisomerase: ilvC (BANAU_2745).
3. 3-Hydroxy-3-methyl-2-oxobutanoic acid <=> (R)-2,3-Dihydroxy-3-methylbutanoate. (R)-2,3-Dihydroxy-3-methylbutanoate + NADP+ <=> 3-Hydroxy-3-methyl-2-oxobutanoic acid + NADPH + H+ (R04440, EC 1.1.1.86). Catalysed by ketol-acid reductoisomerase: ilvC.
Alternative to steps 2-3: (S)-2-Acetolactate => (R)-2,3-Dihydroxy-3-methylbutanoate. (R)-2,3-Dihydroxy-3-methylbutanoate + NADP+ <=> (S)-2-Acetolactate + NADPH + H+ (R04439, EC 1.1.1.86). Catalysed by ketol-acid reductoisomerase: ilvC.
4. (R)-2,3-Dihydroxy-3-methylbutanoate => 3-Methyl-2-oxobutanoic acid. (R)-2,3-Dihydroxy-3-methylbutanoate <=> 3-Methyl-2-oxobutanoic acid + H2O (R04441, EC 4.2.1.9). Catalysed by dihydroxy-acid dehydratase: ilvD (BANAU_2107).
5. 3-Methyl-2-oxobutanoic acid => L-Valine. L-Valine + 2-Oxoglutarate <=> 3-Methyl-2-oxobutanoic acid + L-Glutamate (R01214, EC 2.6.1.42). Catalysed by branched-chain amino acid aminotransferase: ywaA3 (BANAU_3757), ywaA1 (BANAU_0222).
6. New starting compound: 2-Oxobutanoate => (S)-2-Aceto-2-hydroxybutanoate. Pyruvate + 2-Oxobutanoate <=> (S)-2-Aceto-2-hydroxybutanoate + CO2 (R08648, EC 2.2.1.6). Catalysed by acetolactate synthase I/II/III large subunit: ilvB, alsS; acetolactate synthase I/III small subunit: ilvH.
7. (S)-2-Aceto-2-hydroxybutanoate <=> (R)-3-Hydroxy-3-methyl-2-oxopentanoate (R05069, EC 1.1.1.86). Catalysed by ketol-acid reductoisomerase: ilvC.
8. (R)-3-Hydroxy-3-methyl-2-oxopentanoate <=> (R)-2,3-Dihydroxy-3-methylpentanoate. (R)-2,3-Dihydroxy-3-methylpentanoate + NADP+ <=> (R)-3-Hydroxy-3-methyl-2-oxopentanoate + NADPH + H+ (R05068, EC 1.1.1.86). Catalysed by ketol-acid reductoisomerase: ilvC.
9. (R)-2,3-Dihydroxy-3-methylpentanoate => (S)-3-Methyl-2-oxopentanoic acid. (R)-2,3-Dihydroxy-3-methylpentanoate <=> (S)-3-Methyl-2-oxopentanoic acid + H2O (R05070, EC 4.2.1.9). Catalysed by dihydroxy-acid dehydratase: ilvD.
10. (S)-3-Methyl-2-oxopentanoic acid => L-Isoleucine. L-Isoleucine + 2-Oxoglutarate <=> (S)-3-Methyl-2-oxopentanoic acid + L-Glutamate (R02199, EC 2.6.1.42). Catalysed by branched-chain amino acid aminotransferase: ywaA3, ywaA1.

Leucine biosynthesis, 2-oxoisovalerate => 2-oxoisocaproate (module M00432, complete in this genome):
1. 3-Methyl-2-oxobutanoic acid + Acetyl-CoA => alpha-Isopropylmalate. alpha-Isopropylmalate + CoA <=> Acetyl-CoA + 3-Methyl-2-oxobutanoic acid + H2O (R01213, EC 2.3.3.13). Catalysed by 2-isopropylmalate synthase: leuA (BANAU_2744).
2. alpha-Isopropylmalate <=> (2R,3S)-3-Isopropylmalate. alpha-Isopropylmalate <=> 2-Isopropylmaleate + H2O (R03968, EC 4.2.1.33). Catalysed by 3-isopropylmalate/(R)-2-methylmalate dehydratase large subunit: leuC (BANAU_2742); 3-isopropylmalate/(R)-2-methylmalate dehydratase small subunit: leuD (BANAU_2741). Then: (2R,3S)-3-Isopropylmalate <=> 2-Isopropylmaleate + H2O (R04001, EC 4.2.1.33). Catalysed by 3-isopropylmalate/(R)-2-methylmalate dehydratase large subunit: leuC; 3-isopropylmalate/(R)-2-methylmalate dehydratase small subunit: leuD.
3. (2R,3S)-3-Isopropylmalate => 4-Methyl-2-oxopentanoate. (2R,3S)-3-Isopropylmalate + NAD+ <=> (2S)-2-Isopropyl-3-oxosuccinate + NADH + H+ (R04426, EC 1.1.1.85). Catalysed by 3-isopropylmalate dehydrogenase: leuB (BANAU_2743). Then: 4-Methyl-2-oxopentanoate + CO2 <=> (2S)-2-Isopropyl-3-oxosuccinate (R01652). Non-enzymatic.

Isoleucine biosynthesis, pyruvate => 2-oxobutanoate (module M00535, partly present):
1. Pyruvate => (R)-2-Methylmalate. Reaction R07399. No gene is listed for this step.
2. (R)-2-Methylmalate => 2-Methylmaleate. (R)-2-Methylmalate <=> 2-Methylmaleate + H2O (R03896, EC 4.2.1.35). Catalysed by 3-isopropylmalate/(R)-2-methylmalate dehydratase large subunit: leuC; 3-isopropylmalate/(R)-2-methylmalate dehydratase small subunit: leuD.
3. 2-Methylmaleate => D-erythro-3-Methylmalate. 2-Methylmaleate + H2O <=> D-erythro-3-Methylmalate (R03898, EC 4.2.1.35). Catalysed by 3-isopropylmalate/(R)-2-methylmalate dehydratase large subunit: leuC; 3-isopropylmalate/(R)-2-methylmalate dehydratase small subunit: leuD.
4. D-erythro-3-Methylmalate => 2-Oxobutanoate. 2-Oxobutanoate + CO2 + NADH + H+ <=> D-erythro-3-Methylmalate + NAD+ (R00994, EC 1.1.1.85). Catalysed by 3-isopropylmalate dehydrogenase: leuB.

Further reactions:
L-Threonine => 2-Oxobutanoate. L-Threonine <=> 2-Oxobutanoate + Ammonia (R00996, EC 4.3.1.19). Catalysed by threonine dehydratase: ilvA (BANAU_2098).
3-Methyl-2-oxobutanoic acid => L-Valine. L-Valine + H2O + NAD+ <=> 3-Methyl-2-oxobutanoic acid + Ammonia + NADH + H+ (R01434, EC 1.4.1.9). Catalysed by leucine dehydrogenase: bcd (BANAU_2388).
(S)-3-Methyl-2-oxopentanoic acid => L-Isoleucine. L-Isoleucine + NAD+ + H2O <=> (S)-3-Methyl-2-oxopentanoic acid + Ammonia + NADH + H+ (R02196, EC 1.4.1.9). Catalysed by leucine dehydrogenase: bcd.
L-Leucine <=> 4-Methyl-2-oxopentanoate. L-Leucine + H2O + NAD+ <=> 4-Methyl-2-oxopentanoate + Ammonia + NADH + H+ (R01088, EC 1.4.1.9). Catalysed by leucine dehydrogenase: bcd.
L-Leucine <=> 4-Methyl-2-oxopentanoate. L-Leucine + 2-Oxoglutarate <=> 4-Methyl-2-oxopentanoate + L-Glutamate (R01090, EC 2.6.1.42). Catalysed by branched-chain amino acid aminotransferase: ywaA3, ywaA1.

Modules complete in this genome:
Valine/isoleucine biosynthesis, pyruvate => valine / 2-oxobutanoate => isoleucine (M00019)
Isoleucine biosynthesis, threonine => 2-oxobutanoate => isoleucine (M00570)
Leucine biosynthesis, 2-oxoisovalerate => 2-oxoisocaproate (M00432)
